Mycolic acid biosynthesis in Nocardioides marmotae

Class: Lipid metabolism. Proteins placed by automatic annotation (unreviewed entries).

Member: enoyl-[acyl-carrier-protein] reductase (NADH) (EC 1.3.1.9). Genes: fabI (GGQ22_05930, A0A6I3JAJ2)
  a 2,3-saturated acyl-[ACP] + NAD(+) = a (2E)-enoyl-[ACP] + NADH + H(+) [RHEA:10240]
